# Nucleotide metabolism > pyrimidines > de novo biosynthesis > CTP synthetase

Organism: Cucumis sativus L.
Source: MapMan bin assignment (PLAZA 5.0)

Genes assigned to this bin (3):
- CsaV3_7G029810
- CsaV3_7G023220
- CsaV3_6G053210

Identifier: 6.2.1.6
Parent bin: Nucleotide metabolism > pyrimidines > de novo biosynthesis
